Organism: Arabidopsis thaliana
Source: MapMan bin assignment (MapMan store resource 532)

Genes assigned to this bin (4):
- AT4G19045 (Mob1/phocein family protein)
- AT5G20430 (Mob1/phocein family protein)
- AT5G20440 (Mob1/phocein family protein)
- MOB1-like (Mob1/phocein family protein)

MapMan bin: Multi-process regulation > RAM (Regulation of Ace2 and Morphogenesis) signalling > NDR-activator component (MOB1/2)
Identifier: 27.12.2
Parent bin: Multi-process regulation > RAM (Regulation of Ace2 and Morphogenesis) signalling
